tRNA modification in Pyrococcus furiosus DSM 3638

Genome GCF_000007305.1 (Euryarchaeota); 35 of 67 orthologous groups present.

- MiaB, tRNA A37 methylthiotransferase MiaB (COG0621; EC 2.8.4.3): PF_RS09660 (WP_011013052.1, 425 aa)
  N(6)-dimethylallyladenosine(37) in tRNA + (sulfur carrier)-SH + AH2 + 2 S-adenosyl-L-methionine = 2-methylsulfanyl-N(6)-dimethylallyladenosine(37) in tRNA + (sulfur carrier)-H + 5'-deoxyadenosine + L-methionine + A + S-adenosyl-L-homocysteine + 2 H(+)
- TsaC, tRNA A37 threonylcarbamoyladenosine synthetase subunit TsaC/SUA5/YrdC (COG0009; EC 2.7.7.87): PF_RS01555 (WP_011011421.1, 341 aa)
  L-threonine + hydrogencarbonate + ATP = L-threonylcarbamoyladenylate + diphosphate + H2O
- TsaD, tRNA A37 threonylcarbamoyltransferase TsaD (COG0533; EC 2.3.1.234): PF_RS00875 (WP_011011285.1, 324 aa)
  L-threonylcarbamoyladenylate + adenosine(37) in tRNA = N(6)-L-threonylcarbamoyladenosine(37) in tRNA + AMP + H(+)
- Bud32, tRNA A37 threonylcarbamoyltransferase component Bud32 (COG3642): PF_RS02425 (WP_014835152.1, 220 aa)
- Pcc1, tRNA A37 threonylcarbamoyladenosine modification (KEOPS) complex,  Pcc1 subunit (COG2892): PF_RS10165 (WP_011013156.1, 82 aa)
- Trm11, tRNA G10 N-methylase Trm11 (COG1041; EC 2.1.1.214): PF_RS02055 (WP_011011513.1, 329 aa), PF_RS05165 (WP_011012164.1, 373 aa)
  guanosine(10) in tRNA + S-adenosyl-L-methionine = N(2)-methylguanosine(10) in tRNA + S-adenosyl-L-homocysteine + H(+)
- QueC, 7-cyano-7-deazaguanine synthase (queuosine biosynthesis) (COG0603; EC 6.3.4.20): PF_RS00240 (WP_011011160.1, 240 aa)
  7-carboxy-7-carbaguanine + NH4(+) + 2 ATP = 7-cyano-7-carbaguanine + 2 AMP + 2 diphosphate + 2 H(+)
- QueD, 6-pyruvoyl-tetrahydropterin synthase (COG0720; EC 4.1.2.50): PF_RS01115 (WP_011011332.1, 151 aa), PF_RS06395 (WP_011012422.1, 114 aa)
  7,8-dihydroneopterin 3'-triphosphate + H2O = 6-carboxy-5,6,7,8-tetrahydropterin + triphosphate + acetaldehyde + 2 H(+)
- QueE, 7-carboxy-7-deazaguanine synthase NrdG/QueE (COG0602; EC:4.3.99.3): PF_RS06390 (WP_014835375.1, 253 aa)
  6-carboxy-5,6,7,8-tetrahydropterin + H(+) = 7-carboxy-7-carbaguanine + NH4(+)
- QueG, Epoxyqueuosine reductase QueG (queuosine biosynthesis) (COG1600; EC 1.17.99.6): PF_RS03360 (WP_011011781.1, 318 aa)
  epoxyqueuosine(34) in tRNA + AH2 = queuosine(34) in tRNA + A + H2O
- CCA1, tRNA nucleotidyltransferase (CCA-adding enzyme) (COG1746; EC 2.7.7.72): PF_RS00135 (WP_011011138.1, 453 aa)
  a tRNA precursor + 2 CTP + ATP = a tRNA with a 3' CCA end + 3 diphosphate
- Cgi121, tRNA threonylcarbamoyladenosine modification (KEOPS) complex,  Cgi121 subunit (COG1617): PF_RS02680 (WP_011011640.1, 142 aa)
- Gcd14, tRNA A58 N-methylase Trm61 (COG2519; EC 2.1.1.220): PF_RS09575 (WP_011013035.1, 253 aa)
  adenosine(58) in tRNA + S-adenosyl-L-methionine = N(1)-methyladenosine(58) in tRNA + S-adenosyl-L-homocysteine + H(+)
- Pus10, tRNA U54 and U55 pseudouridine synthase Pus10 (COG1258; EC 5.4.99.25): PF_RS05720 (WP_011012279.1, 388 aa)
  uridine(55) in tRNA = pseudouridine(55) in tRNA
- SEN2, tRNA splicing endonuclease subunit SEN34 (COG1676; EC 4.6.1.16): PF_RS01345 (WP_011011381.1, 170 aa)
  pretRNA = a 3'-half-tRNA molecule with a 5'-OH end + a 5'-half-tRNA molecule with a 2',3'-cyclic phosphate end + an intron with a 2',3'-cyclic phosphate and a 5'-hydroxyl terminus
- Tan1, tRNA(Ser,Leu) C12 N-acetylase TAN1, contains THUMP domain (COG1818): PF_RS09725 (WP_011013065.1, 358 aa), PF_RS09890 (WP_011013100.1, 157 aa)
- Tgt, Queuine/archaeosine tRNA-ribosyltransferase (COG0343; EC 2.4.2.29): PF_RS05260 (WP_011012183.1, 585 aa)
  7-aminomethyl-7-carbaguanine + guanosine(34) in tRNA = 7-aminomethyl-7-carbaguanosine(34) in tRNA + guanine
- TiaS, tRNA(Ile2) C34 agmatinyltransferase TiaS (COG1571; EC 6.3.4.22): PF_RS09370 (WP_011012995.1, 424 aa)
  cytidine(34) in tRNA(Ile2) + agmatine + ATP + H2O = 2-agmatinylcytidine(34) in tRNA(Ile2) + AMP + 2 phosphate + 2 H(+)
- TilS, tRNA(Ile)-lysidine synthase TilS/MesJ or tRNA-C32 2-thiocytidine synthase TtcA (COG0037; EC 6.3.4.19;EC 2.8.1.-): PF_RS00945 (WP_011011299.1, 275 aa), PF_RS01380 (WP_011011388.1, 283 aa), PF_RS08175 (WP_011012769.1, 261 aa), PF_RS08885 (WP_011012899.1, 319 aa)
  cytidine(34) in tRNA(Ile2) + L-lysine + ATP = lysidine(34) in tRNA(Ile2) + AMP + diphosphate + H(+)
- TmcA, tRNA(Met) C34 N-acetyltransferase TmcA (COG1444; EC 2.3.1.193): PF_RS02585 (WP_011011621.1, 816 aa)
  cytidine(34) in elongator tRNA(Met) + acetyl-CoA + ATP + H2O = N(4)-acetylcytidine(34) in elongator tRNA(Met) + ADP + phosphate + CoA + H(+)
- Trm4, tRNA-C34 or C48 C5-methylase Trm4/Trm9 (COG0144; EC:2.1.1.229;EC 2.1.1.-): PF_RS00860 (WP_011011282.1, 386 aa), PF_RS03390 (WP_011011787.1, 452 aa), PF_RS06285 (WP_011012401.1, 310 aa), PF_RS06325 (WP_011012409.1, 450 aa), PF_RS07810 (WP_011012700.1, 311 aa)
  5-(carboxymethyl)uridine(34) in tRNA + S-adenosyl-L-methionine = 5-(2-methoxy-2-oxoethyl)uridine(34) in tRNA + S-adenosyl-L-homocysteine
- Trm5, tRNA-G37 N-methylase Trm5 (COG2520; EC 2.1.1.228): PF_RS00445 (WP_011011201.1, 333 aa), PF_RS02565 (WP_011011617.1, 278 aa), PF_RS07100 (WP_193328789.1, 332 aa)
  guanosine(37) in tRNA + S-adenosyl-L-methionine = N(1)-methylguanosine(37) in tRNA + S-adenosyl-L-homocysteine + H(+)
- TrmA, tRNA/tmRNA/rRNA uracil-C5-methylase, TrmA/RlmC/RlmD family (COG2265; EC 2.1.1.35;EC 2.1.1.189;EC 2.1.1.190): PF_RS04155 (WP_011011956.1, 409 aa), PF_RS05325 (WP_011012196.1, 391 aa), PF_RS05885 (WP_011012312.1, 411 aa)
  uridine(54) in tRNA + S-adenosyl-L-methionine = 5-methyluridine(54) in tRNA + S-adenosyl-L-homocysteine + H(+); uridine(747) in 23S rRNA + S-adenosyl-L-methionine = 5-methyluridine(747) in 23S rRNA + S-adenosyl-L-homocysteine + H(+); uridine(1939) in 23S rRNA + S-adenosyl-L-methionine = 5-methyluridine(1939) in 23S rRNA + S-adenosyl-L-homocysteine + H(+)
- Dcm, tRNA-C38 C5-methylase DNMT2/TRDMT1 (COG0270; EC 2.1.1.204): PF_RS00245 (WP_011011161.1, 301 aa)
  cytidine(38) in tRNA + S-adenosyl-L-methionine = 5-methylcytidine(38) in tRNA + S-adenosyl-L-homocysteine + H(+)
- TrmO, tRNA (Thr-GGU) A37 N6-methylase (COG1720; EC 2.1.1.-): PF_RS00740 (WP_011011258.1, 204 aa)
- TrmY, tRNA pseudouridine-54 N-methylase (COG1901; EC 2.1.1.257): PF_RS07040 (WP_011012550.1, 202 aa)
  pseudouridine(54) in tRNA + S-adenosyl-L-methionine = N(1)-methylpseudouridine(54) in tRNA + S-adenosyl-L-homocysteine + H(+)
- Trm1, tRNA-G26 N,N-dimethylase Trm1 (COG1867; EC 2.1.1.216): PF_RS09450 (WP_014835547.1, 379 aa)
  guanosine(26) in tRNA + 2 S-adenosyl-L-methionine = N(2)-dimethylguanosine(26) in tRNA + 2 S-adenosyl-L-homocysteine + 2 H(+)
- Trm10, tRNA (A,G)9-N-methylase TRM10 (COG2419; EC 2.1.1.218): PF_RS03455 (WP_223209009.1, 369 aa)
  adenosine(9) in tRNA + S-adenosyl-L-methionine = N(1)-methyladenosine(9) in tRNA + S-adenosyl-L-homocysteine + H(+)
- Trm14, tRNA-G6 N2-methylase Trm14 (COG0116; EC 2.1.1.256): PF_RS05035 (WP_011012139.1, 365 aa)
  guanosine(6) in tRNA + S-adenosyl-L-methionine = N(2)-methylguanosine(6) in tRNA + S-adenosyl-L-homocysteine + H(+)
- TruA, tRNA-U38,U39,U40 pseudouridine synthase TruA (COG0101; EC 5.4.99.12): PF_RS04620 (WP_011012054.1, 266 aa)
  uridine(38/39/40) in tRNA = pseudouridine(38/39/40) in tRNA
- TruB, tRNA-U55 pseudouridine synthase TruB (COG0130; EC 5.4.99.25): PF_RS09020 (WP_011012926.1, 340 aa)
  uridine(55) in tRNA = pseudouridine(55) in tRNA
- TruD, tRNA(Glu) U13 pseudouridine synthase TruD (COG0585; EC 5.4.99.27): PF_RS07820 (WP_011012702.1, 407 aa)
  uridine(13) in tRNA = pseudouridine(13) in tRNA
- Tyw1, Wyosine [tRNA(Phe)-imidazoG37] synthetase (COG0731; EC 4.1.3.44): PF_RS08675 (WP_011012864.1, 338 aa)
  N(1)-methylguanosine(37) in tRNA(Phe) + pyruvate + S-adenosyl-L-methionine = 4-demethylwyosine(37) in tRNA(Phe) + 5'-deoxyadenosine + L-methionine + CO2 + H2O
- Tyw3, tRNA(Phe) wybutosine-synthesizing methylase Tyw3 (COG1590; EC 2.1.1.282): PF_RS05505 (WP_011012237.1, 200 aa), PF_RS10275 (WP_014835510.1, 206 aa)
  4-demethyl-7-[(3S)-3-amino-3-carboxypropyl]wyosine(37) in tRNA(Phe) + S-adenosyl-L-methionine = 7-[(3S)-3-amino-3-carboxypropyl]wyosine(37) in tRNA(Phe) + S-adenosyl-L-homocysteine + H(+)
- , Predicted subunit of tRNA(5-methylaminomethyl-2-thiouridylate) methyltransferase (COG2117): PF_RS09825 (WP_014835528.1, 198 aa)
Not found in this genome: DusA (COG0042), MiaA (COG0324), MiaE (COG4445), TsaB (COG1214), TsaE (COG0802), TcdA (COG1179), TrmB (COG0220), TrmD (COG0336), MnmA (COG0482), MnmC (COG4121), MnmE (COG0486), MnmG (COG0445), PcnB (COG0617), QueA (COG0809), QueFC (COG0780), SelU (COG2603), SpoU (COG0566), TadA (COG0590), RluF (COG1187), Thg1 (COG4021), TmcAL (COG1323), Trl1 (COG5324), Trm7 (COG0293), TrmFO (COG1206), TrmJ (COG0565), CmoB (COG0500), CmoM (COG2227), TapT (COG1187), TrmK (COG2384), TrmL (COG0219), TrmN6 (COG4123), TrmR (COG4122)
